Organism: Sphingomonas oligophenolica. Proteins placed by automatic annotation (unreviewed entries).

Member: anhydro-N-acetylmuramic acid kinase (EC 2.7.1.170). Genes: anmK (EAH84_07970, A0A502CIQ1)
  1,6-anhydro-N-acetyl-beta-muramate + ATP + H2O = N-acetyl-D-muramate 6-phosphate + ADP + H(+) [RHEA:24952]

Pathway: peptidoglycan recycling (cell wall biogenesis) in Sphingomonas oligophenolica.
